Organism: Imtechella halotolerans JCM 17677, genome GCF_028743515.2 (Bacteroidota); 7 of 12 orthologous groups of one pathway present.

- MenF, Isochorismate synthase (COG1169; EC 5.4.4.2): PT603_RS04380 (WP_008239171.1, 355 aa)
  chorismate = isochorismate
- MenD, 2-succinyl-5-enolpyruvyl-6-hydroxy-3-cyclohexene-1-carboxylate synthase (COG1165; EC 2.2.1.9): PT603_RS04385 (WP_008239168.1, 559 aa)
  isochorismate + 2-oxoglutarate + H(+) = 5-enolpyruvoyl-6-hydroxy-2-succinyl-cyclohex-3-ene-1-carboxylate + CO2
- MenH, 2-succinyl-6-hydroxy-2,4-cyclohexadiene-1-carboxylate synthase (COG0596; EC 4.2.99.20): PT603_RS01675 (WP_040488611.1, 226 aa), PT603_RS03180 (WP_050951158.1, 542 aa), PT603_RS04310 (WP_008239199.1, 297 aa), PT603_RS05580 (WP_008241231.1, 329 aa), PT603_RS09195 (WP_008237203.1, 254 aa), PT603_RS10370 (WP_008236757.1, 259 aa), PT603_RS13135 (WP_008237695.1, 256 aa)
  5-enolpyruvoyl-6-hydroxy-2-succinyl-cyclohex-3-ene-1-carboxylate = (1R,6R)-6-hydroxy-2-succinyl-cyclohexa-2,4-diene-1-carboxylate + pyruvate
- MenE/FadK, O-succinylbenzoic acid-CoA ligase (COG0318; EC 6.2.1.26): PT603_RS04425 (WP_008239159.1, 361 aa)
  2-succinylbenzoate + ATP + CoA = 2-succinylbenzoyl-CoA + AMP + diphosphate
- MenB, 1,4-dihydroxy-2-naphthoyl-CoA synthase (COG0447; EC 4.1.3.36): PT603_RS04395 (WP_008239166.1, 279 aa)
  2-succinylbenzoyl-CoA + H(+) = 1,4-dihydroxy-2-naphthoyl-CoA + H2O
- FadM, 1,4-dihydroxy-2-naphthoyl-CoA hydrolase (COG0824; EC 3.1.2.28): PT603_RS02505 (WP_081483483.1, 136 aa), PT603_RS02800 (WP_008238778.1, 130 aa), PT603_RS10595 (WP_155805487.1, 178 aa)
  1,4-dihydroxy-2-naphthoyl-CoA + H2O = 1,4-dihydroxy-2-naphthoate + CoA + H(+)
- MenA, 1,4-dihydroxy-2-naphthoate polyprenyltransferase (COG1575; EC 2.5.1.74): PT603_RS04405 (WP_040488689.1, 299 aa)
  an all-trans-polyprenyl diphosphate + 1,4-dihydroxy-2-naphthoate + H(+) = a 2-demethylmenaquinol + CO2 + diphosphate
Not found in this genome: MenC (COG1441), MqnA (COG1427), Add (COG1816), MtnN (COG0775), MqnD (COG2107)

Pathway or system: Menaquinone biosynthesis.
